EIF5A hypusination in Fibroporia radiculosa

Class: Protein modification. Proteins placed by automatic annotation (unreviewed entries).

Member: deoxyhypusine monooxygenase (EC 1.14.99.29). Genes: LIA1 (FIBRA_03589, J4G5Z6)
  [eIF5A protein]-deoxyhypusine + AH2 + O2 = [eIF5A protein]-hypusine + A + H2O [RHEA:14101]
